Gut microbiome atlas model msp_0701: Glycerophospholipid metabolism
Organism: unclassified Pseudoflavonifractor (metagenomic species pangenome msp_0701)
8 reactions.
The model file names no subsystems; reactions are grouped by the subsystem or pathway that their identifiers have in BiGG, VMH, KEGG or MetaCyc, so a group may be only a fragment of its pathway.

1. sn-Glycero-3-phosphocholine glycerophosphohydrolase (rxn00758), EC 3.1.4.2, 3.1.4.46
   H2O + Glycerophosphocholine => Glycerol-3-phosphate + Choline  (cytosol)

2. sn-Glycerol-3-phosphate:(acceptor) 2-oxidoreductase (rxn00616), EC 1.1.99.5
   FAD + Glycerol-3-phosphate <=> Glycerone-phosphate + FADH2  (cytosol)

3. sn-Glycerol-3-phosphate:NAD+ 2-oxidoreductase (rxn00611), EC 1.1.1.8, 1.1.1.94, 1.1.1.261
   NADH + H+ + Glycerone-phosphate => NAD + Glycerol-3-phosphate  (cytosol)

4. CDPdiacylglycerol:sn-glycerol-3-phosphate 3-phosphatidyltransferase (rxn06045), EC 2.7.8.5
   Glycerol-3-phosphate + CDP-diacylglycerol => CMP + Phosphatidylglycerophosphate  (cytosol)

5. sn-Glycerol-3-phosphate:NADP+ 2-oxidoreductase (rxn00612), EC 1.1.1.261, 1.1.1.94
   NADPH + H+ + Glycerone-phosphate => NADP + Glycerol-3-phosphate  (cytosol)

6. sn-Glycero-3-phosphoethanolamine glycerophosphohydrolase (rxn01073), EC 3.1.4.2, 3.1.4.46
   H2O + Glycerophosphoethanolamine => Glycerol-3-phosphate + Aminoethanol  (cytosol)

7. CTP:phosphatidate cytidyltransferase (rxn06043), EC 2.7.7.41
   CTP + 1,2-diacyl-sn-glycerol 3-phosphate <=> PPi + CDP-diacylglycerol  (cytosol)

8. cardiolipin synthase (rxn07267), EC 2.7.8.-
   2 Phosphatidylglycerol <=> Glycerol + Cardiolipin  (cytosol)